Threonine and Lysine Metabolism in Corynebacterium xerosis NBRC 16721
Subsystem of EMBL GEMs Corynebacterium xerosis NBRC 16721, a genome-scale metabolic model of Corynebacterium xerosis NBRC 16721. It holds 12 reactions and 13 genes.
The model file names no subsystems; reactions are grouped by the subsystem or pathway that their identifiers have in BiGG, VMH, KEGG or MetaCyc, so a group may be only a fragment of its pathway.

1. Aspartate kinase (ASPK), EC 2.7.2.4
   L-Aspartate + ATP <=> 4-Phospho-L-aspartate + ADP  (cytosol)
   Genes: CX1_RS07765 [WP_046650072_1]

2. Aspartate-semialdehyde dehydrogenase (ASAD), EC 1.2.1.11
   L-Aspartate 4-semialdehyde + Nicotinamide adenine dinucleotide phosphate + Phosphate <=> 4-Phospho-L-aspartate + H+ + Nicotinamide adenine dinucleotide phosphate - reduced  (cytosol)
   Genes: CX1_RS07770 [WP_046650073_1]

3. Homoserine dehydrogenase (NADPH) (HSDy), EC 1.1.1.3
   L-Homoserine + Nicotinamide adenine dinucleotide phosphate <=> L-Aspartate 4-semialdehyde + H+ + Nicotinamide adenine dinucleotide phosphate - reduced  (cytosol)
   Genes: CX1_RS05210 [WP_046651176_1]

4. Dihydrodipicolinate synthase (DHDPS)
   L-Aspartate 4-semialdehyde + Pyruvate => 2,3-Dihydrodipicolinate + H+ + 2 H2O  (cytosol)
   Genes: dapA [WP_046650452_1]

5. Dihydrodipicolinate reductase (NADPH) (DHDPRy), EC 1.3.1.26
   2,3-Dihydrodipicolinate + H+ + Nicotinamide adenine dinucleotide phosphate - reduced => Nicotinamide adenine dinucleotide phosphate + 2,3,4,5-Tetrahydrodipicolinate  (cytosol)
   Genes: dapB [WP_046650455_1]

6. Tetrahydrodipicolinate succinylase (THDPS), EC 2.3.1.117
   H2O + Succinyl-CoA + 2,3,4,5-Tetrahydrodipicolinate => Coenzyme A + N-Succinyl-2-L-amino-6-oxoheptanedioate  (cytosol)
   Genes: dapD [WP_060925345_1]

7. Succinyldiaminopimelate transaminase (SDPTA), EC 2.6.1.17
   2-Oxoglutarate + N-Succinyl-LL-2,6-diaminoheptanedioate <=> L-Glutamate + N-Succinyl-2-L-amino-6-oxoheptanedioate  (cytosol)
   Genes: dapC [WP_046650300_1] or CX1_RS00010 [WP_046651014_1]

8. Homoserine kinase (HSK), EC 2.7.1.39
   ATP + L-Homoserine => ADP + H+ + O-Phospho-L-homoserine  (cytosol)
   Genes: thrB [WP_046651175_1]

9. Threonine synthase (THRS), EC 4.2.3.1
   H2O + O-Phospho-L-homoserine => Phosphate + L-Threonine  (cytosol)
   Genes: thrC [WP_060925187_1]

10. Succinyl-diaminopimelate desuccinylase (SDPDS), EC 3.5.1.18
   H2O + N-Succinyl-LL-2,6-diaminoheptanedioate => LL-2,6-Diaminoheptanedioate + Succinate  (cytosol)
   Genes: WP_082719110.1

11. Diaminopimelate epimerase (DAPE), EC 5.1.1.7
   LL-2,6-Diaminoheptanedioate <=> Meso-2,6-Diaminoheptanedioate  (cytosol)
   Genes: dapF [WP_060925560_1]

12. Diaminopimelate decarboxylase (DAPDC), EC 4.1.1.20
   Meso-2,6-Diaminoheptanedioate + H+ => CO2 + L-Lysine  (cytosol)
   Genes: lysA [WP_060925358_1]

Genes: CX1_RS07770, CX1_RS07765, lysA, dapF, dapB, dapA, CX1_RS05210, thrB, WP_082719110.1, dapC, CX1_RS00010, dapD, thrC